Chromatin organisation > post-translational histone modification > histone lysine methylation > JmjC group histone demethylase activities > histone demethylase (PKDM8)
Miscanthus sinensis, MapMan bin assignment (PLAZA 5.0)

Identifier: 12.3.3.8.5
Parent bin: Chromatin organisation > post-translational histone modification > histone lysine methylation > JmjC group histone demethylase activities

Genes assigned to this bin (4):
- Misin08G248700
- Misin01G265200
- Misin07G453500
- Misin02G259800
